Organism: Dorcoceras hygrometricum
Source: PlantRegMap
Method: promoter motif matches that lie in conserved elements or pass the FunTFBS conservation filter

Targets with a functional binding site (FunTFBS) (137):
F511_07797, F511_32972, F511_01273, F511_05741, F511_37373, F511_23473, F511_23899, F511_03217, F511_28956, F511_13477, F511_01785, F511_22019, F511_17238, F511_09623, F511_42183, F511_08375, F511_05576, F511_27985, F511_09894, F511_05199, F511_36513, F511_10361, F511_36760, F511_39986, F511_04552,
F511_39457, F511_32074, F511_28910, F511_24421, F511_10025, F511_06099, F511_02513, F511_31323, F511_40551, F511_06724, F511_23620, F511_35889, F511_06529, F511_42306, F511_05727, F511_36107, F511_33391, F511_02226, F511_35972, F511_18113, F511_10521, F511_27270, F511_29610, F511_27926, F511_20199,
F511_06391, F511_07161, F511_01678, F511_13120, F511_24303, F511_27310, F511_37219, F511_39434, F511_00222, F511_39199, F511_24818, F511_09949, F511_21661, F511_06271, F511_03711, F511_06246, F511_30166, F511_22275, F511_22235, F511_36508, F511_14561, F511_03103, F511_22859, F511_07861, F511_19788,
F511_09076, F511_23759, F511_05176, F511_05234, F511_10014, F511_23125, F511_00035, F511_11131, F511_11971, F511_30349, F511_13072, F511_21362, F511_20766, F511_14839, F511_41342, F511_19289, F511_39073, F511_04078, F511_14891, F511_41986, F511_33727, F511_16135, F511_14838, F511_27141, F511_30620,
F511_35687, F511_14742, F511_40214, F511_02766, F511_15915, F511_23940, F511_15054, F511_31716, F511_24611, F511_07472, F511_05882, F511_03259, F511_26565, F511_04199, F511_20903, F511_02535, F511_36175, F511_42168, F511_24894, F511_02561, F511_11372, F511_15350, F511_08457, F511_33640, F511_08426,
F511_17665, F511_41499, F511_06023, F511_10313, F511_19355, F511_33829, F511_07700, F511_25791, F511_26692, F511_14219, F511_14573, F511_05113

Targets with a motif in a conserved element (650):
F511_22017, F511_24944, F511_00263, F511_30389, F511_27241, F511_08873, F511_04045, F511_32730, F511_01800, F511_05157, F511_03691, F511_12712, F511_11051, F511_21243, F511_11066, F511_17101, F511_38018, F511_28566, F511_04352, F511_08364, F511_13213, F511_06107, F511_09619, F511_31632, F511_05825,
F511_41996, F511_38420, F511_24646, F511_20875, F511_41091, F511_01311, F511_01519, F511_00351, F511_00788, F511_37623, F511_07680, F511_04402, F511_41909, F511_17029, F511_10737, F511_08370, F511_32975, F511_16779, F511_01249, F511_00370, F511_25077, F511_12414, F511_24607, F511_04762, F511_28655,
F511_33461, F511_08290, F511_03384, F511_23668, F511_05967, F511_00561, F511_20904, F511_00565, F511_13994, F511_26477, F511_35323, F511_19243, F511_32683, F511_08398, F511_37747, F511_39641, F511_02626, F511_14373, F511_00253, F511_06722, F511_30029, F511_40541, F511_01914, F511_28028, F511_22777,
F511_17795, F511_39279, F511_20115, F511_03139, F511_41512, F511_11845, F511_03613, F511_12926, F511_36805, F511_37173, F511_42855, F511_03968, F511_06906, F511_12501, F511_20206, F511_01440, F511_22743, F511_33351, F511_26441, F511_06338, F511_16650, F511_18792, F511_01276, F511_35696, F511_19559,
F511_04959, F511_10622, F511_39996, F511_17355, F511_02247, F511_33113, F511_01655, F511_15839, F511_04509, F511_23162, F511_39351, F511_14790, F511_07129, F511_01345, F511_21691, F511_13547, F511_12157, F511_39481, F511_20001, F511_03521, F511_31754, F511_35473, F511_34490, F511_24601, F511_42081,
F511_34498, F511_01627, F511_30447, F511_04819, F511_08039, F511_07378, F511_04185, F511_17196, F511_16260, F511_13276, F511_06734, F511_26298, F511_41361, F511_16460, F511_21671, F511_03209, F511_10026, F511_12931, F511_21490, F511_33601, F511_05738, F511_00500, F511_38595, F511_19073, F511_29912,
F511_24736, F511_24992, F511_15347, F511_40143, F511_41298, F511_20327, F511_22767, F511_03104, F511_38492, F511_12372, F511_14532, F511_03891, F511_23829, F511_39724, F511_22179, F511_03664, F511_18804, F511_42587, F511_40892, F511_34384, F511_31805, F511_12112, F511_09210, F511_28095, F511_36246,
F511_24988, F511_27011, F511_23878, F511_29976, F511_35454, F511_00677, F511_15499, F511_00781, F511_09888, F511_34094, F511_29164, F511_11692, F511_34780, F511_07795, F511_27127, F511_30487, F511_15278, F511_33974, F511_05744, F511_33002, F511_05210, F511_37702, F511_33098, F511_04783, F511_35782,
F511_27273, F511_00092, F511_37990, F511_17374, F511_01622, F511_07367, F511_02778, F511_00844, F511_28193, F511_11386, F511_02844, F511_24845, F511_04515, F511_15302, F511_01539, F511_00019, F511_27564, F511_29771, F511_31192, F511_36865, F511_04786, F511_14518, F511_36896, F511_03595, F511_27687,
F511_02588, F511_08835, F511_24741, F511_25276, F511_15966, F511_09177, F511_02390, F511_33909, F511_01055, F511_38937, F511_25568, F511_05223, F511_31178, F511_06047, F511_05742, F511_30684, F511_13077, F511_37501, F511_04143, F511_38169, F511_03945, F511_00278, F511_06366, F511_33097, F511_00359,
F511_36342, F511_15448, F511_26029, F511_28979, F511_10446, F511_00066, F511_04491, F511_01023, F511_40814, F511_13668, F511_06397, F511_19653, F511_23575, F511_05378, F511_18737, F511_29638, F511_20010, F511_03055, F511_31870, F511_40565, F511_09590, F511_12206, F511_00415, F511_16229, F511_39551,
F511_08217, F511_16111, F511_41465, F511_38776, F511_26075, F511_05383, F511_25378, F511_10003, F511_14021, F511_14590, F511_10835, F511_13447, F511_15891, F511_29190, F511_03222, F511_01198, F511_09633, F511_35424, F511_34134, F511_30263, F511_04512, F511_27545, F511_15181, F511_28039, F511_31723,
F511_05215, F511_34763, F511_39344, F511_34096, F511_22619, F511_38138, F511_32063, F511_03135, F511_08867, F511_23421, F511_03673, F511_25709, F511_29117, F511_24468, F511_17514, F511_26576, F511_05606, F511_09999, F511_12846, F511_05661, F511_26616, F511_05351, F511_35548, F511_22178, F511_06619,
F511_28962, F511_41601, F511_01771, F511_32411, F511_32706, F511_20934, F511_18648, F511_12585, F511_29492, F511_08785, F511_22853, F511_28177, F511_40388, F511_41026, F511_05023, F511_39119, F511_38727, F511_12851, F511_02568, F511_16445, F511_05036, F511_22575, F511_07740, F511_11727, F511_31203,
F511_14037, F511_10633, F511_34749, F511_04927, F511_13708, F511_40480, F511_22890, F511_34477, F511_29285, F511_15258, F511_20130, F511_24524, F511_02381, F511_10600, F511_36116, F511_23721, F511_17952, F511_26758, F511_10324, F511_37619, F511_02296, F511_05149, F511_13064, F511_16357, F511_05828,
F511_10113, F511_10799, F511_03452, F511_04694, F511_19696, F511_04573, F511_07432, F511_03792, F511_03684, F511_06279, F511_29510, F511_18948, F511_10885, F511_11333, F511_04052, F511_17941, F511_01060, F511_25656, F511_18361, F511_06748, F511_29287, F511_12089, F511_12182, F511_14481, F511_40871,
F511_14988, F511_01635, F511_38677, F511_34997, F511_07707, F511_32328, F511_13924, F511_28224, F511_25034, F511_17097, F511_11281, F511_37690, F511_39709, F511_04623, F511_15466, F511_11604, F511_15068, F511_08575, F511_19914, F511_11792, F511_27881, F511_00711, F511_03895, F511_15442, F511_17486,
F511_31657, F511_28546, F511_28840, F511_07677, F511_06545, F511_07384, F511_19826, F511_38042, F511_17501, F511_19934, F511_38504, F511_42677, F511_28036, F511_02599, F511_01564, F511_04805, F511_10640, F511_04958, F511_29716, F511_10012, F511_17312, F511_38819, F511_17453, F511_38296, F511_32001,
F511_39799, F511_07649, F511_12503, F511_16687, F511_04060, F511_20372, F511_31492, F511_19298, F511_20011, F511_40713, F511_02070, F511_35150, F511_01136, F511_24701, F511_11255, F511_06663, F511_12191, F511_21559, F511_33617, F511_15363, F511_41547, F511_18124, F511_22197, F511_11340, F511_41372,
F511_16860, F511_23542, F511_09280, F511_10957, F511_02753, F511_15851, F511_30772, F511_12520, F511_05708, F511_06409, F511_00154, F511_26965, F511_10187, F511_37083, F511_04296, F511_03538, F511_15198, F511_30357, F511_11362, F511_06908, F511_37843, F511_16654, F511_27630, F511_16702, F511_41802,
F511_11649, F511_38662, F511_01551, F511_15392, F511_42804, F511_29018, F511_26833, F511_39216, F511_21561, F511_02701, F511_15399, F511_05997, F511_02393, F511_27071, F511_07681, F511_10057, F511_17627, F511_00136, F511_28259, F511_23048, F511_11795, F511_02880, F511_16604, F511_23713, F511_14264,
F511_17493, F511_23386, F511_02478, F511_35531, F511_22343, F511_42868, F511_11567, F511_28591, F511_07828, F511_16598, F511_28062, F511_20807, F511_31069, F511_25019, F511_16443, F511_02935, F511_08499, F511_34702, F511_16346, F511_15287, F511_36023, F511_01282, F511_17579, F511_31004, F511_23676,
F511_03902, F511_05625, F511_02870, F511_01422, F511_00291, F511_08989, F511_10854, F511_13227, F511_13232, F511_29728, F511_09944, F511_19365, F511_07041, F511_04957, F511_07475, F511_20737, F511_01144, F511_23536, F511_22004, F511_42484, F511_13226, F511_02823, F511_01503, F511_21495, F511_02246,
F511_29194, F511_25189, F511_11114, F511_20736, F511_03085, F511_32182, F511_23458, F511_01879, F511_34327, F511_22715, F511_17400, F511_35987, F511_34323, F511_12959, F511_00047, F511_35313, F511_26883, F511_37570, F511_07338, F511_07460, F511_11924, F511_36365, F511_03091, F511_17064, F511_07010,
F511_30634, F511_12694, F511_18207, F511_12517, F511_06759, F511_04343, F511_07607, F511_03724, F511_07977, F511_27374, F511_17135, F511_19553, F511_33698, F511_32156, F511_03077, F511_08584, F511_12103, F511_27356, F511_08871, F511_35988, F511_00649, F511_22722, F511_37608, F511_26950, F511_28173,
F511_39018, F511_35785, F511_01799, F511_12245, F511_00504, F511_17159, F511_10463, F511_11590, F511_39389, F511_22929, F511_11584, F511_19366, F511_02597, F511_21196, F511_05330, F511_31509, F511_08876, F511_01729, F511_03287, F511_03146, F511_09444, F511_33663, F511_06058, F511_11043, F511_34989

Regulon: F511_00750 targets
